MapMan bin: Enzyme classification > EC_1 oxidoreductases > EC_1.13 oxidoreductase acting on single donor with incorporation of molecular oxygen (oxygenase)
Species: Trochodendron aralioides
Database: MapMan bin assignment (PLAZA 5.0)
Identifier: 50.1.12
Parent bin: Enzyme classification > EC_1 oxidoreductases

Genes assigned to this bin (6):
TAR362G0037, TAR633G0442, TAR633G0753, TAR633G0923, TAR636G0008, TAR636G1757
